# Bacterial secretion system - Sphingomonas hengshuiensis
KEGG pathway sphi03070
Organism: Sphingomonas hengshuiensis (Prokaryotes > Bacteria > Alphaproteobacteria > Sphingomonas)
The steps and any description are KEGG's general ones. This genome's genes are matched to them by orthology.
Class: Environmental Information Processing > Membrane transport

[Genes]
* TS85_06625: membrane protein [K12340]
* TS85_20940: hypothetical protein [K12340]
* TS85_10805: general secretion pathway protein GspD [K02453]
* TS85_10800: signaling protein [K02452]
* TS85_10760: general secretion pathway protein GspF [K02455]
* TS85_10785: hypothetical protein [K02456]
* TS85_10790: general secretion pathway protein GspH [K02457]
* TS85_10795: general secretion pathway protein GspI [K02458]
* TS85_10740: hypothetical protein [K02459]
* TS85_10735: Type II secretory pathway component PulK-like protein [K02460]
* TS85_10780: general secretion pathway protein GspL [K02461]
* TS85_10775: general secretion pathway protein GspM [K02462]
* TS85_10770: general secretion pathway protein GspE [K02454; EC 7.4.2.8]
* TS85_02170: preprotein translocase subunit SecD [K03072]
* TS85_02165: preprotein translocase subunit SecF [K03074]
* TS85_10425: preprotein translocase subunit SecE [K03073]
* TS85_05975: preprotein translocase subunit SecG [K03075]
* TS85_15285: preprotein translocase subunit SecY [K03076]
* TS85_02175: preprotein translocase subunit YajC [K03210]
* TS85_13450: membrane protein insertase YidC [K03217]
* TS85_08715: preprotein translocase subunit SecA [K03070; EC 7.4.2.8]
* TS85_09405: cell division protein FtsY [K03110]
* TS85_13530: preprotein translocase subunit SecB [K03071]
* TS85_09385: RNA-binding protein [K03106; EC 3.6.5.4]
* TS85_09935: preprotein translocase subunit TatA [K03116]
* TS85_09925: MttB family protein [K03118]
* TS85_00250: type VI secretion protein [K03197]
* TS85_00245: type VI secretion protein [K03198]
* TS85_00225: hypothetical protein [K03204]
* TS85_00235: hypothetical protein [K03201]
* TS85_00230: hypothetical protein [K03203]
* TS85_00220: type IV secretion system protein B10 [K03195]
* TS85_00240: type VI secretion protein [K03199; EC 7.4.2.8]
* TS85_00215: type VI secretion protein [K03196; EC 7.4.2.8]
